Histidine metabolism - Apteryx mantelli mantelli (North Island brown kiwi)
KEGG pathway aam00340
Organism: Apteryx mantelli mantelli (North Island brown kiwi) (Eukaryotes > Animals > Birds > Palaeognathae)
The steps and any description are KEGG's general ones. This genome's genes are matched to them by orthology.
Class: Metabolism > Amino acid metabolism

## Histidine degradation, histidine => N-formiminoglutamate => glutamate (module M00045, complete in this genome)
1) L-Histidine => Urocanate. L-Histidine <=> Urocanate + Ammonia (R01168, EC 4.3.1.3). Catalysed by histidine ammonia-lyase: HAL (106488376).
2) Urocanate => 4-Imidazolone-5-propanoate. 4-Imidazolone-5-propanoate <=> Urocanate + H2O (R02914, EC 4.2.1.49). Catalysed by urocanate hydratase: UROC1 (106498984).
3) 4-Imidazolone-5-propanoate => N-Formimino-L-glutamate. 4-Imidazolone-5-propanoate + H2O <=> N-Formimino-L-glutamate (R02288, EC 3.5.2.7). Catalysed by imidazolonepropionase: AMDHD1 (106488189).
4) N-Formimino-L-glutamate => N-Formyl-L-glutamate. Reaction R02286. No gene is listed for this step.
5) N-Formyl-L-glutamate => L-Glutamate. Reaction R00525. No gene is listed for this step.
- Alternative to steps 4-5: N-Formimino-L-glutamate <=> L-Glutamate. 5-Formiminotetrahydrofolate + L-Glutamate <=> Tetrahydrofolate + N-Formimino-L-glutamate (R02287, EC 2.1.2.5). Catalysed by glutamate formiminotransferase / formiminotetrahydrofolate cyclodeaminase: FTCD (106482291).

## Further reactions
- beta-Alanyl-N(pi)-methyl-L-histidine => N(pi)-Methyl-L-histidine. beta-Alanyl-N(pi)-methyl-L-histidine + H2O <=> beta-Alanine + N(pi)-Methyl-L-histidine (R03288, EC 3.4.13.20). Catalysed by beta-Ala-His dipeptidase: CNDP1 (106482719).
- Imidazole-4-acetaldehyde => Imidazole-4-acetate. Imidazole-4-acetaldehyde + NAD+ + H2O <=> Imidazole-4-acetate + NADH + H+ (R04065, EC 1.2.1.3). Catalysed by aldehyde dehydrogenase (NAD+): ALDH2 (106492974), 106496029, 106496042; aldehyde dehydrogenase family 9 member A1: ALDH9A1 (106494013).
- N-Formyl-L-aspartate => L-Aspartate. N-Formyl-L-aspartate + H2O <=> Formate + L-Aspartate (R00526, EC 3.5.1.15). Catalysed by aspartoacylase: ASPA (106493751).
- Carnosine => L-Histidine. Carnosine + H2O <=> beta-Alanine + L-Histidine (R01166, EC 3.4.13.18, 3.4.13.20). Catalysed by beta-Ala-His dipeptidase: CNDP1; cytosolic nonspecific dipeptidase: CNDP2 (106484108).
- L-Histidine => Histamine. L-Histidine <=> Histamine + CO2 (R01167, EC 4.1.1.22). Catalysed by histidine decarboxylase: HDC (106496427).
- Histamine => Imidazole-4-acetaldehyde. Histamine + Oxygen + H2O <=> Imidazole-4-acetaldehyde + Ammonia + Hydrogen peroxide (R02150, EC 1.4.3.22). Catalysed by diamine oxidase: 106500478.
- Histamine => N-Methylhistamine. S-Adenosyl-L-methionine + Histamine <=> S-Adenosyl-L-homocysteine + N-Methylhistamine (R02155, EC 2.1.1.8). Catalysed by histamine N-methyltransferase: 106498438.
- N-Methylhistamine => Methylimidazole acetaldehyde. N-Methylhistamine + H2O + Oxygen <=> Methylimidazole acetaldehyde + Ammonia + Hydrogen peroxide (R04674, EC 1.4.3.22, 1.4.3.4). Catalysed by monoamine oxidase: MAOB (106483688), 106483689; diamine oxidase: 106500478.
- Methylimidazole acetaldehyde => Methylimidazoleacetic acid. Methylimidazole acetaldehyde + NAD+ + H2O <=> Methylimidazoleacetic acid + NADH + H+ (R04996, EC 1.2.1.5). Catalysed by aldehyde dehydrogenase (NAD(P)+): ALDH3B1 (106487924), 106487925, 106487939.
- Carnosine => beta-Alanyl-N(pi)-methyl-L-histidine. S-Adenosyl-L-methionine + Carnosine <=> S-Adenosyl-L-homocysteine + beta-Alanyl-N(pi)-methyl-L-histidine (R02144, EC 2.1.1.22). Catalysed by carnosine N-methyltransferase: 106482212, CARNMT1 (106490920); carnosine N-methyltransferase: 106498446.

## Compounds on the reference map, across all species
L-Glutamate; 2-Oxoglutarate; L-Aspartate; 5-Phospho-alpha-D-ribose 1-diphosphate; L-Histidine; Carnosine; Histamine; N-Formimino-L-glutamate; Urocanate; L-Histidinol; N-Formyl-L-aspartate; N-Formyl-L-glutamate; L-Histidinol phosphate; N(pi)-Methyl-L-histidine; beta-Alanyl-N(pi)-methyl-L-histidine; 3-(Imidazol-4-yl)-2-oxopropyl phosphate; L-Histidinal; 1-(5-Phospho-D-ribosyl)-ATP; Phosphoribosyl-AMP; Imidazole-4-acetate; Imidazol-5-yl-pyruvate; N-Formimino-L-aspartate; 4-Imidazolone-5-propanoate; 1-(5-Phosphoribosyl)imidazole-4-acetate; D-erythro-1-(Imidazol-4-yl)glycerol 3-phosphate; 1-(5'-Phosphoribosyl)-5-amino-4-imidazolecarboxamide; 5-(5-Phospho-D-ribosylaminoformimino)-1-(5-phosphoribosyl)-imidazole-4-carboxamide; N-(5'-Phospho-D-1'-ribulosylformimino)-5-amino-1-(5''-phospho-D-ribosyl)-4-imidazolecarboxamide; N-Methylhistamine; Imidazole-4-acetaldehyde; (1-Ribosylimidazole)-4-acetate; 4-Imidazolone-5-acetate; 4-(beta-Acetylaminoethyl)imidazole; Hydantoin-5-propionate; Imidazole lactate; Ergothioneine; Thiourocanic acid; 4-Oxoglutaramate; Hercynine; Methylimidazole acetaldehyde; Methylimidazoleacetic acid; N-Carbamyl-L-glutamate; Isoglutamine; Formylisoglutamine; Dihydrourocanate; S-(Hercyn-2-yl)-L-cysteine S-oxide; gamma-L-Glutamyl-S-(hercyn-2-yl)-L-cysteine S-oxide

## Modules complete in this genome
- Histidine degradation, histidine => N-formiminoglutamate => glutamate (M00045)

## Related pathways
- Pentose phosphate pathway; Purine metabolism; Alanine, aspartate and glutamate metabolism
